Organism: Strongylocentrotus purpuratus. Proteins placed by automatic annotation (unreviewed entries).

Sub-pathway: lanosterol from farnesyl diphosphate
Step 1 of 3: squalene synthase (EC 2.5.1.21). Genes: LOC586013 (A0A7M7N1H5)
  2 (2E,6E)-farnesyl diphosphate + NADPH + H(+) = squalene + 2 diphosphate + NADP(+) [RHEA:32295]
  2 (2E,6E)-farnesyl diphosphate + NADH + H(+) = squalene + 2 diphosphate + NAD(+) [RHEA:32299]
  presqualene diphosphate + NADPH + H(+) = squalene + diphosphate + NADP(+) [RHEA:22232]
  2 (2E,6E)-farnesyl diphosphate = presqualene diphosphate + diphosphate [RHEA:22672]
  presqualene diphosphate + NADH + H(+) = squalene + diphosphate + NAD(+) [RHEA:22228]
Step 1 of 3: squalene synthase (EC 2.5.1.21). Genes: LOC586013 (A0A7M7HGQ3)
  2 (2E,6E)-farnesyl diphosphate + NADPH + H(+) = squalene + 2 diphosphate + NADP(+) [RHEA:32295]
  2 (2E,6E)-farnesyl diphosphate + NADH + H(+) = squalene + 2 diphosphate + NAD(+) [RHEA:32299]
  2 (2E,6E)-farnesyl diphosphate = presqualene diphosphate + diphosphate [RHEA:22672]
  presqualene diphosphate + NADH + H(+) = squalene + diphosphate + NAD(+) [RHEA:22228]
  presqualene diphosphate + NADPH + H(+) = squalene + diphosphate + NADP(+) [RHEA:22232]
Step 2 of 3: squalene monooxygenase (EC 1.14.14.17). Genes: LOC757019 (A0A7M7G0A8), LOC763532 (A0A7M7N425), LOC584033 (A0A7M7NNR2), LOC756574 (A0A7M7SXV1)
  squalene + reduced [NADPH--hemoprotein reductase] + O2 = (S)-2,3-epoxysqualene + oxidized [NADPH--hemoprotein reductase] + H2O + H(+) [RHEA:25282]

Pathway: lanosterol biosynthesis (terpene metabolism) in Strongylocentrotus purpuratus.
